GMP biosynthesis via salvage pathway in Vibrio gazogenes DSM 21264 = NBRC 103151

Class: Purine metabolism. Proteins placed by automatic annotation (unreviewed entries).

Sub-pathway: GMP from guanine
Step 1 of 1: hypoxanthine phosphoribosyltransferase (EC 2.4.2.8); xanthine phosphoribosyltransferase (EC 2.4.2.22). Genes: gpt (SAMN02745781_00966, A0A1M4X028)
  IMP + diphosphate = hypoxanthine + 5-phospho-alpha-D-ribose 1-diphosphate [RHEA:17973]
  GMP + diphosphate = guanine + 5-phospho-alpha-D-ribose 1-diphosphate [RHEA:25424]
  XMP + diphosphate = xanthine + 5-phospho-alpha-D-ribose 1-diphosphate [RHEA:10800]

Not placed at a step:
Member: inosine kinase (EC 2.7.1.73). Genes: gsk (SAMN02745781_02002, A0A1M5ARQ0)
  guanosine + ATP = GMP + ADP + H(+) [RHEA:27710]
  inosine + ATP = IMP + ADP + H(+) [RHEA:21140]
